One subsystem of AGORA2 Cutibacterium acnes PA 12 1 R1, a genome-scale metabolic model of Cutibacterium acnes PA 12 1 R1, version 2.01: 54 reactions and 24 genes.

reaction | equation | compartment | EC | gene rule | PMID
2,3-Cyclic UMP 3-nucleotidohydrolase | 2,3-cyclic UMP(1-) + H2O -> 3-UMP(2-) + H+ | cytosol | 3.1.4.16 | Cutibacterium_acnes_PA_12_1_R1__.RAST.CDS.1900 or Cutibacterium_acnes_PA_12_1_R1__.RAST.CDS.1901 | -
2,3-Cyclic CMP 3-nucleotidohydrolase | 2,3-Cyclic CMP + H2O -> 3-cmp + H+ | cytosol | 3.1.4.16 | Cutibacterium_acnes_PA_12_1_R1__.RAST.CDS.1900 or Cutibacterium_acnes_PA_12_1_R1__.RAST.CDS.1901 | -
2,3-Cyclic AMP 3-nucleotidohydrolase | 2,3-Cyclic AMP + H2O -> 3-AMP(2-) + H+ | cytosol | 3.1.4.16 | Cutibacterium_acnes_PA_12_1_R1__.RAST.CDS.1900 or Cutibacterium_acnes_PA_12_1_R1__.RAST.CDS.1901 | -
2,3-Cyclic GMP 3-nucleotidohydrolase | 2,3-Cyclic GMP + H2O -> 3-GMP + H+ | cytosol | 3.1.4.16 | Cutibacterium_acnes_PA_12_1_R1__.RAST.CDS.1901 or Cutibacterium_acnes_PA_12_1_R1__.RAST.CDS.1900 | -
Adenylate Kinase | AMP + ATP <-> 2 ADP | cytosol | 2.7.4.3 | Cutibacterium_acnes_PA_12_1_R1__.RAST.CDS.1864 | -
adenylate kinase (Inorganic triphosphate) | AMP + triphosphate(5-) <-> ADP + Diphosphate | cytosol | 2.7.4.3 | Cutibacterium_acnes_PA_12_1_R1__.RAST.CDS.1864 | -
Adenylate Cyclase | ATP -> 3,5-cyclic AMP(1-) + Diphosphate | cytosol | 4.6.1.1 | Cutibacterium_acnes_PA_12_1_R1__.RAST.CDS.205 or Cutibacterium_acnes_PA_12_1_R1__.RAST.CDS.205 | -
ADPribose Diphosphatase | ADPribose + H2O -> AMP + 2 H+ + alpha-D-Ribose 5-phosphate | cytosol | 3.6.1.13 | Cutibacterium_acnes_PA_12_1_R1__.RAST.CDS.1448 | -
Adenylosuccinate Synthase | L-aspartate + GTP + IMP -> N6-(1,2-Dicarboxyethyl)-AMP + GDP + 2 H+ + phosphate | cytosol | 6.3.4.4 | Cutibacterium_acnes_PA_12_1_R1__.RAST.CDS.2027 | -
3, 5-Bisphosphate Nucleotidase | H2O + adenosine 3,5-bismonophosphate(4-) -> AMP + phosphate | cytosol | 3.1.3.7, 3.1.3.97 | - | -
Cytidylate Kinase (CMP) | ATP + CMP <-> ADP + CDP | cytosol | 2.7.4.14, 2.7.4.25 | Cutibacterium_acnes_PA_12_1_R1__.RAST.CDS.1252 | -
Nucleoside-Diphosphate Kinase (ATP:CDP) | ATP + CDP <-> ADP + CTP | cytosol | 2.7.4.6 | Cutibacterium_acnes_PA_12_1_R1__.RAST.CDS.866 | -
ribonucleoside-triphosphate reductase (CTP) | CTP + Reduced thioredoxin -> dCTP + H2O + Oxidized thioredoxin | cytosol | 1.17.4.2 | Cutibacterium_acnes_PA_12_1_R1__.RAST.CDS.2167 | -
Nucleoside-Diphosphate Kinase (ATP:dCDP) | ATP + dCDP <-> ADP + dCTP | cytosol | 2.7.4.6 | Cutibacterium_acnes_PA_12_1_R1__.RAST.CDS.866 | -
Ribonucleoside-Diphosphate Reductase (CDP) | CDP + Reduced thioredoxin -> dCDP + H2O + Oxidized thioredoxin | cytosol | 1.17.4.1 | Cutibacterium_acnes_PA_12_1_R1__.RAST.CDS.2148 or Cutibacterium_acnes_PA_12_1_R1__.RAST.CDS.2147 | -
Cytidylate Kinase (dCMP) | ATP + dCMP <-> ADP + dCDP | cytosol | 2.7.4.13, 2.7.4.14, 2.7.4.25 | Cutibacterium_acnes_PA_12_1_R1__.RAST.CDS.1252 | -
Deoxyguanylate Kinase (dGMP:ATP) | ATP + dGMP <-> ADP + dGDP | cytosol | 2.7.4.12, 2.7.4.13, 2.7.4.8 | Cutibacterium_acnes_PA_12_1_R1__.RAST.CDS.1232 | -
Nucleoside-Diphosphate Kinase (ATP:dGDP) | ATP + dGDP <-> ADP + dGTP | cytosol | 2.7.4.6 | Cutibacterium_acnes_PA_12_1_R1__.RAST.CDS.866 | -
Deoxyuridine Kinase (ATP:Deoxyuridine) | ATP + Deoxyuridine -> ADP + dUMP + H+ | cytosol | 2.7.1.145, 2.7.1.21 | Cutibacterium_acnes_PA_12_1_R1__.RAST.CDS.1087 | -
Thymidylate Synthase | dUMP + 5,10-Methylenetetrahydrofolate -> 7,8-Dihydrofolate + dTMP | cytosol | 2.1.1.45 | Cutibacterium_acnes_PA_12_1_R1__.RAST.CDS.1699 | -
DTMP Kinase | ATP + dTMP -> ADP + dTDP | cytosol | 2.7.4.12, 2.7.4.13, 2.7.4.9 | Cutibacterium_acnes_PA_12_1_R1__.RAST.CDS.272 | -
Nucleoside-Diphosphate Kinase (ATP:dTDP) | ATP + dTDP <-> ADP + dTTP | cytosol | 2.7.4.6 | Cutibacterium_acnes_PA_12_1_R1__.RAST.CDS.866 | -
Deoxyuridine Phosphorylase | Deoxyuridine + phosphate <-> 2-Deoxy-D-ribose 1-phosphate + uracil | cytosol | 2.4.2.1, 2.4.2.2, 2.4.2.3, 2.4.2.4 | Cutibacterium_acnes_PA_12_1_R1__.RAST.CDS.1752 | -
IMP Dehydrogenase | H2O + IMP + NAD+ -> H+ + NADH + Xanthosine 5-phosphate | cytosol | 1.1.1.205 | Cutibacterium_acnes_PA_12_1_R1__.RAST.CDS.754 or Cutibacterium_acnes_PA_12_1_R1__.RAST.CDS.1802 | -
GMP Synthase | ATP + L-glutamine + H2O + Xanthosine 5-phosphate -> AMP + L-glutamate + GMP + 2 H+ + Diphosphate | cytosol | 6.3.5.2 | - | -
Guanylate Kinase (GMP:ATP) | ATP + GMP <-> ADP + GDP | cytosol | 2.7.4.8 | Cutibacterium_acnes_PA_12_1_R1__.RAST.CDS.1232 | -
guanylate kinase (GMPdATP) | dATP + GMP <-> dADP + GDP | cytosol | 2.7.4.8 | Cutibacterium_acnes_PA_12_1_R1__.RAST.CDS.1232 | -
Nucleoside-Diphosphate Kinase (ATP:dADP) | ATP + dADP <-> ADP + dATP | cytosol | 2.7.4.6 | Cutibacterium_acnes_PA_12_1_R1__.RAST.CDS.866 | -
ATP:AMP Phosphotransferase Ec:2.7.4.11 | ATP + dAMP(2-) <-> ADP + dADP | cytosol | 2.7.4.11 | Cutibacterium_acnes_PA_12_1_R1__.RAST.CDS.1864 | -
5-Nucleotidase (GMP) | GMP + H2O -> Guanosine + phosphate | cytosol | 3.1.3.5 | Cutibacterium_acnes_PA_12_1_R1__.RAST.CDS.2117 or Cutibacterium_acnes_PA_12_1_R1__.RAST.CDS.2116 or Cutibacterium_acnes_PA_12_1_R1__.RAST.CDS.2118 | -
Guanosine ribohydrolase | Guanosine + H2O -> Guanine + D-ribose | cytosol | 3.2.2.1 | Cutibacterium_acnes_PA_12_1_R1__.RAST.CDS.2094 | -
5-Nucleotidase (XMP) | H2O + Xanthosine 5-phosphate -> phosphate + xanthosine | cytosol | 3.1.3.5 | Cutibacterium_acnes_PA_12_1_R1__.RAST.CDS.2118 or Cutibacterium_acnes_PA_12_1_R1__.RAST.CDS.2116 or Cutibacterium_acnes_PA_12_1_R1__.RAST.CDS.2117 | -
Purine-Nucleoside Phosphorylase (Xanthosine) | phosphate + xanthosine <-> alpha-D-Ribose 1-phosphate + Xanthine | cytosol | 2.4.2.-, 2.4.2.1 | Cutibacterium_acnes_PA_12_1_R1__.RAST.CDS.1752 | -
Purine-Nucleoside Phosphorylase (Adenosine) | Adenosine + phosphate <-> Adenine + alpha-D-Ribose 1-phosphate | cytosol | 2.4.2.1 | Cutibacterium_acnes_PA_12_1_R1__.RAST.CDS.1752 | -
Xanthosine hydrolase | H2O + xanthosine -> D-ribose + Xanthine | cytosol | 3.2.2.8 | Cutibacterium_acnes_PA_12_1_R1__.RAST.CDS.2094 | -
Inosine hydrolase | H2O + Inosine -> Hypoxanthine + D-ribose | cytosol | 3.2.2.8 | Cutibacterium_acnes_PA_12_1_R1__.RAST.CDS.2094 | -
Nucleoside-Diphosphate Kinase (ATP:GDP) | ATP + GDP <-> ADP + GTP | cytosol | 2.7.4.6 | Cutibacterium_acnes_PA_12_1_R1__.RAST.CDS.866 | -
Nucleoside-Diphosphate Kinase (ATP:UDP) | ATP + UDP <-> ADP + UTP | cytosol | 2.7.4.6 | Cutibacterium_acnes_PA_12_1_R1__.RAST.CDS.866 | -
CTP Synthase (NH3) | ATP + Ammonium + UTP -> ADP + CTP + 2 H+ + phosphate | cytosol | 6.3.4.2 | Cutibacterium_acnes_PA_12_1_R1__.RAST.CDS.1449 | -
ribonucleoside-triphosphate reductase (UTP) | Reduced thioredoxin + UTP -> dUTP + H2O + Oxidized thioredoxin | cytosol | 1.17.4.2 | Cutibacterium_acnes_PA_12_1_R1__.RAST.CDS.2167 | -
Nucleoside-Diphosphate Kinase (ATP:dUDP) | ATP + dUDP <-> ADP + dUTP | cytosol | 2.7.4.6 | Cutibacterium_acnes_PA_12_1_R1__.RAST.CDS.866 | -
5-Nucleotidase (dAMP) | dAMP(2-) + H2O -> 2-deoxyadenosine + phosphate | cytosol | 3.1.3.5, 3.1.3.89 | Cutibacterium_acnes_PA_12_1_R1__.RAST.CDS.2118 or Cutibacterium_acnes_PA_12_1_R1__.RAST.CDS.2116 or Cutibacterium_acnes_PA_12_1_R1__.RAST.CDS.2117 | -
Deoxyadenosine Deaminase | 2-deoxyadenosine + H2O + H+ -> Deoxyinosine + Ammonium | cytosol | 3.5.4.4 | Cutibacterium_acnes_PA_12_1_R1__.RAST.CDS.2315 | -
5-Nucleotidase (AMP) | AMP + H2O -> Adenosine + phosphate | cytosol | 3.1.3.5 | Cutibacterium_acnes_PA_12_1_R1__.RAST.CDS.2118 or Cutibacterium_acnes_PA_12_1_R1__.RAST.CDS.2117 or Cutibacterium_acnes_PA_12_1_R1__.RAST.CDS.2116 | -
5-Nucleotidase (dGMP) | dGMP + H2O -> Deoxyguanosine + phosphate | cytosol | 3.1.3.5, 3.1.3.89 | Cutibacterium_acnes_PA_12_1_R1__.RAST.CDS.2116 or Cutibacterium_acnes_PA_12_1_R1__.RAST.CDS.2117 or Cutibacterium_acnes_PA_12_1_R1__.RAST.CDS.2118 | -
Ribonucleoside-Diphosphate Reductase (ADP) | ADP + Reduced thioredoxin -> dADP + H2O + Oxidized thioredoxin | cytosol | 1.17.4.1 | Cutibacterium_acnes_PA_12_1_R1__.RAST.CDS.2148 or Cutibacterium_acnes_PA_12_1_R1__.RAST.CDS.2147 | -
Ribonucleoside-Diphosphate Reductase (GDP) | GDP + Reduced thioredoxin -> dGDP + H2O + Oxidized thioredoxin | cytosol | 1.17.4.1 | Cutibacterium_acnes_PA_12_1_R1__.RAST.CDS.2148 or Cutibacterium_acnes_PA_12_1_R1__.RAST.CDS.2147 | -
Ribonucleoside-Diphosphate Reductase (UDP) | Reduced thioredoxin + UDP -> dUDP + H2O + Oxidized thioredoxin | cytosol | 1.17.4.1 | Cutibacterium_acnes_PA_12_1_R1__.RAST.CDS.2148 or Cutibacterium_acnes_PA_12_1_R1__.RAST.CDS.2147 | -
ribonucleoside-triphosphate reductase (ATP) | ATP + Reduced thioredoxin -> dATP + H2O + Oxidized thioredoxin | cytosol | 1.17.4.2 | Cutibacterium_acnes_PA_12_1_R1__.RAST.CDS.2167 | -
ribonucleoside-triphosphate reductase (GTP) | GTP + Reduced thioredoxin -> dGTP + H2O + Oxidized thioredoxin | cytosol | 1.17.4.2 | Cutibacterium_acnes_PA_12_1_R1__.RAST.CDS.2167 | -
Thymidine Kinase (ATP:Thymidine) | ATP + Thymidine -> ADP + dTMP + H+ | cytosol | 2.7.1.145, 2.7.1.21 | Cutibacterium_acnes_PA_12_1_R1__.RAST.CDS.1087 | -
UMP Kinase | ATP + UMP <-> ADP + UDP | cytosol | 2.7.4.14, 2.7.4.22, 2.7.4.4 | - | -
ITPcytidine 5-phosphotransferase | Cytidine + ITP(3-) -> CMP + H+ + IDP(3-) | cytosol | 2.7.4.14 | Cutibacterium_acnes_PA_12_1_R1__.RAST.CDS.1252 | -
Nucleoside-Diphosphate Kinase (ATP:IDP) | ATP + IDP(3-) <-> ADP + ITP(3-) | cytosol | 2.7.4.6 | Cutibacterium_acnes_PA_12_1_R1__.RAST.CDS.866 | -

Genes: Cutibacterium_acnes_PA_12_1_R1__.RAST.CDS.1900, Cutibacterium_acnes_PA_12_1_R1__.RAST.CDS.1901, Cutibacterium_acnes_PA_12_1_R1__.RAST.CDS.1864, Cutibacterium_acnes_PA_12_1_R1__.RAST.CDS.205, Cutibacterium_acnes_PA_12_1_R1__.RAST.CDS.1448, Cutibacterium_acnes_PA_12_1_R1__.RAST.CDS.2027, Cutibacterium_acnes_PA_12_1_R1__.RAST.CDS.1449, Cutibacterium_acnes_PA_12_1_R1__.RAST.CDS.1252, Cutibacterium_acnes_PA_12_1_R1__.RAST.CDS.2315, Cutibacterium_acnes_PA_12_1_R1__.RAST.CDS.1232, Cutibacterium_acnes_PA_12_1_R1__.RAST.CDS.272, Cutibacterium_acnes_PA_12_1_R1__.RAST.CDS.1087, Cutibacterium_acnes_PA_12_1_R1__.RAST.CDS.1752, Cutibacterium_acnes_PA_12_1_R1__.RAST.CDS.2094, Cutibacterium_acnes_PA_12_1_R1__.RAST.CDS.754, Cutibacterium_acnes_PA_12_1_R1__.RAST.CDS.1802, Cutibacterium_acnes_PA_12_1_R1__.RAST.CDS.866, Cutibacterium_acnes_PA_12_1_R1__.RAST.CDS.2118, Cutibacterium_acnes_PA_12_1_R1__.RAST.CDS.2116, Cutibacterium_acnes_PA_12_1_R1__.RAST.CDS.2117, Cutibacterium_acnes_PA_12_1_R1__.RAST.CDS.2148, Cutibacterium_acnes_PA_12_1_R1__.RAST.CDS.2147, Cutibacterium_acnes_PA_12_1_R1__.RAST.CDS.2167, Cutibacterium_acnes_PA_12_1_R1__.RAST.CDS.1699

Subsystem: Nucleotide interconversion